Organism: Cyanidioschyzon merolae
Source: MapMan bin assignment (Mercator4 X4, Ensembl Plants 39)

Subgroup 2 (1):
- CYME_CME171C (similar to ring finger protein)

Subgroup 4 (12):
- CMT443C
- CYME_CME171C (similar to ring finger protein)
- CYME_CMG008C (unknown Zinc finger protein)
- CYME_CMG190C (unknown zinc finger protein)
- CYME_CMI144C (similar to ring finger protein)
- CYME_CMK039C (photoregulatory zinc-finger protein COP1)
- CYME_CMK309C (unknown zinc-finger protein)
- CYME_CMM012C (ring finger protein)
- CYME_CMM236C (hypothetical protein)
- CYME_CMO162C (similar to ring zinc finger protein)
- CYME_CMS095C (hypothetical protein)
- CYME_CMT604C (hypothetical protein)

MapMan bin: Protein degradation > peptide tagging > Ubiquitin (UBQ)-anchor addition (ubiquitylation) > UBQ-ligase E3 activities > RING-domain E3 ligase activities
Identifier: 19.4.1.5.3
Parent bin: Protein degradation > peptide tagging > Ubiquitin (UBQ)-anchor addition (ubiquitylation) > UBQ-ligase E3 activities
Child terms with annotated genes: Protein degradation > peptide tagging > Ubiquitin (UBQ)-anchor addition (ubiquitylation) > UBQ-ligase E3 activities > RING-domain E3 ligase activities > RING-HCa-type E3 ligase (1); Protein degradation > peptide tagging > Ubiquitin (UBQ)-anchor addition (ubiquitylation) > UBQ-ligase E3 activities > RING-domain E3 ligase activities > RING-H2-type E3 ligase (12)
